Dimethylallyl diphosphate biosynthesis in Microcella alkalica

Class: Isoprenoid biosynthesis. Proteins placed by automatic annotation (unreviewed entries).

Sub-pathway: dimethylallyl diphosphate from (2E)-4-hydroxy-3-methylbutenyl diphosphate
Step 1 of 1: 4-hydroxy-3-methylbut-2-enyl diphosphate reductase (EC 1.17.7.4). Genes: ispH (FHX53_001459, A0A839E8Q6)
  isopentenyl diphosphate + 2 oxidized [2Fe-2S]-[ferredoxin] + H2O = (2E)-4-hydroxy-3-methylbut-2-enyl diphosphate + 2 reduced [2Fe-2S]-[ferredoxin] + 2 H(+) [RHEA:24488]
  dimethylallyl diphosphate + 2 oxidized [2Fe-2S]-[ferredoxin] + H2O = (2E)-4-hydroxy-3-methylbut-2-enyl diphosphate + 2 reduced [2Fe-2S]-[ferredoxin] + 2 H(+) [RHEA:24825]

Sub-pathway: dimethylallyl diphosphate from isopentenyl diphosphate
Step 1 of 1: isopentenyl-diphosphate Delta-isomerase (EC 5.3.3.2). Genes: idi (FHX53_002093, A0A839E752)
  isopentenyl diphosphate = dimethylallyl diphosphate [RHEA:23284]
